L-methionine biosynthesis via de novo pathway in Streptomyces dangxiongensis

Class: Amino-acid biosynthesis. Proteins placed by automatic annotation (unreviewed entries).

Sub-pathway: L-homoserine from L-aspartate
Step 1 of 3: aspartate kinase (EC 2.7.2.4). Genes: D9753_16460 (A0A3G2JD31)
  L-aspartate + ATP = 4-phospho-L-aspartate + ADP [RHEA:23776]
Step 2 of 3: aspartate-semialdehyde dehydrogenase (EC 1.2.1.11). Genes: asd (D9753_23400, A0A3G2JGD5), asd (D9753_16455, A0A3G2JIL7)
  L-aspartate 4-semialdehyde + phosphate + NADP(+) = 4-phospho-L-aspartate + NADPH + H(+) [RHEA:24284]
Step 3 of 3: homoserine dehydrogenase (EC 1.1.1.3). Genes: D9753_11450 (A0A3G2JRU9)
  L-homoserine + NAD(+) = L-aspartate 4-semialdehyde + NADH + H(+) [RHEA:15757]
  L-homoserine + NADP(+) = L-aspartate 4-semialdehyde + NADPH + H(+) [RHEA:15761]

Sub-pathway: L-methionine from L-homocysteine (MetH route)
Step 1 of 1: methionine synthase (EC 2.1.1.13). Genes: metH (D9753_28575, A0A3G2JIM6)
  (6S)-5-methyl-5,6,7,8-tetrahydrofolate + L-homocysteine = (6S)-5,6,7,8-tetrahydrofolate + L-methionine [RHEA:11172]

Sub-pathway: O-acetyl-L-homoserine from L-homoserine
Step 1 of 1: homoserine O-acetyltransferase (EC 2.3.1.31). Genes: metXA (D9753_00960, A0A3G2J6F5)
  L-homoserine + acetyl-CoA = O-acetyl-L-homoserine + CoA [RHEA:13701]
